folate polyglutamylation II

Organism: Lactuca sativa
Source: LettuceCyc enzyme list, placed on PMN pathways by enzyme name (computationally predicted pathway/genome database)

Steps:
1. a tetrahydrofolate + n-1 H2O => 5,6,7,8-tetrahydrofolate + n-1 L-glutamate (EC 3.4.19.9; RXN-3741)
   enzyme: Folatepolyglutamate(n), encoded by LSAT_1_V5_GN_7_102180, LSAT_1_V5_GN_9_100580
   follows step 2
2. a folylpolyglutamate(n) + L-glutamate + ATP => a folylpolyglutamate(n) + phosphate + ADP (EC 6.3.2.17; RXN-3742)
   enzyme: Tetrahydrofolate synthase, encoded by LSAT_1_V5_GN_2_60481, LSAT_1_V5_GN_9_31960, LSAT_1_V5_GN_8_126841, LSAT_1_V5_GN_9_63441, LSAT_1_V5_GN_8_14661

Genes (7): LSAT_1_V5_GN_7_102180, LSAT_1_V5_GN_9_100580, LSAT_1_V5_GN_2_60481, LSAT_1_V5_GN_9_31960, LSAT_1_V5_GN_8_126841, LSAT_1_V5_GN_9_63441, LSAT_1_V5_GN_8_14661

Identifier: PWY-2161B-PMN
Pathway class: Folate Biosynthesis
Linked pathways: tetrahydrofolate biosynthesis II

Summary (from the reference record of this pathway):
General background: Folates represent key compounds involved in one-carbon metabolism including the biosynthesis of methionine, purines, thymidylate and panthotenate [PMID 11337394]. In general, tetrahydrofolates have a γ-linked polyglutamyl tail with up to seven residues linked to the first glutamate which are subject to ongoing synthesis and turnover [PMID 11960743]. The polyglutamyl tail has been discussed as critical pre-condition for enzyme activity; whereas in contrast to that most carriers prefer monoglutamates [PMID 11310973] About the pathway: There are two enzymes involved in this pathway, the folylpolyglutamate synthase that catalyzes the conversion of folates to polyglutamates and the γ-glutamyl hydrolase (also referred to as pteroyl-γ-glutamyl hydrolase that catalyzes the opposite reaction. Both folypolylglutamate synthase and γ-glutamyl hydrolase exist in Arabidopsis as small gene families. Three cDNA's encoded for folylpolyglutamate synthetase activity (FPGS) but did not exhibit any dihydrofolate synthetase activity (DHFS). The FPGS in generating the polyglutamylated isoforms prevent the transport of unconjugated tetrahydrofolates and process their cell-compartment-dependent biosynthesis [PMID 11752472]. The γ-glutamyl hydrolase has been shown to exist in Arabidopsis in a small family of genes that are tandemly arranged on chromosome 1. Two out of those three genes encoding for the hydrolase have been recombinant expressed and partially characterized in E. coli. They differ in terms of their cleavage pattern indicating that they may complement each other in hydrolyzing the polyglutamyl tail in vivo [PMID 15961386]. It is also interesting to notice the finding that folate deglutamylation may occur extracellularly in plants although the physiological meaning remains to be determined [PMID 8912628].
